A KEGG organism pathway
Organism: Formosa sp. Hel1_33_131 (Prokaryotes > Bacteria > Bacteroidota > Formosa)
Projected from a reference pathway through KEGG orthologs, so not all of it need apply to this organism.

Genes
  FORMB_03830: chaperone protein HtpG [K04079]
  FORMB_17730: heat shock protein Hsp90 [K04079]
  FORMB_11330: tRNA-Met [K14230]
  FORMB_16650: tRNA-Met [K14230]
  FORMB_24400: tRNA-Met [K14230]
  FORMB_24810: chaperone protein DnaK [K04043]
  FORMB_16320: heat shock protein 60 family chaperone GroEL [K04077; EC 5.6.1.7]

Name of this pathway: Integrated stress response (ISR) signaling pathway - Formosa sp. Hel1_33_131
KEGG pathway for04156
Class: Cellular Processes > Cell growth and death
